Pathway: Acarbose and validamycin biosynthesis - Sporomusa sphaeroides
KEGG pathway ssph00525
Organism: Sporomusa sphaeroides (Prokaryotes > Bacteria > other Bacillota > Sporomusa)
The steps and any description are KEGG's general ones. This genome's genes are matched to them by orthology.
Class: Metabolism > Biosynthesis of other secondary metabolites

Reactions
D-Glucose 1-phosphate => dTDP-glucose. dTTP + D-Glucose 1-phosphate <=> Diphosphate + dTDP-glucose (R02328, EC 2.7.7.24). Catalysed by glucose-1-phosphate thymidylyltransferase: rmlA (SPSPH_041160).
dTDP-glucose => dTDP-4-oxo-6-deoxy-D-glucose. dTDP-glucose <=> dTDP-4-oxo-6-deoxy-D-glucose + H2O (R06513, EC 4.2.1.46). Catalysed by dTDP-glucose 4,6-dehydratase: rffG (SPSPH_041170).
